Organism: Homo sapiens
Evidence: text mining, prediction, high-throughput screens or automatic expansion of pathway diagrams; not curated as such by hand

Text-mined or predicted regulation:
- CDK2 (Cyclin-dependent kinase 2) acts on [this gene product] [NetworKIN; PMID 17570479]
- EGF (Pro-epidermal growth factor) acts on [this gene product] [Sparser; PMID 31754329]
- [this gene product] ([this gene product]) induces transcription of [this gene product] [ExTRI; PMID 12560478, 15314206, 15523888, 15590657, 19179380, 22740135, 7588608]
- FLI1 (Friend leukemia integration 1 transcription factor) induces transcription of [this gene product] [ExTRI; PMID 8246959]
- JUNB (Transcription factor JunB) induces transcription of [this gene product] [ExTRI; PMID 8943340]
- MYB (Transcriptional activator Myb) induces transcription of [this gene product] [ExTRI; PMID 16909100]
- SP3 (Transcription factor Sp3) regulates transcription of [this gene product] [FANTOM4, DoRothEA confidence D; PMID 12560478]
- TAF1 (Transcription initiation factor TFIID subunit 1) induces transcription of [this gene product] [ExTRI; PMID 20045441]
- TBP (TATA-box-binding protein) induces transcription of [this gene product] [ExTRI; PMID 20045441]
- ZNF699 (Zinc finger protein 699) induces transcription of [this gene product] [ExTRI; PMID 2216458]
- Transcription factors without a cited paper, each regulates transcription of [this gene product]: ATF3, FOSL2, IRF1, KLF6, RARA, SMAD3 [ARACNe-GTEx, ReMap, DoRothEA confidence C]; CDX2, CUX1, ELF3, HMGN3, HNF1B, KLF4, KMT2A, NR1H2, SOX13, USF2, ZEB1, ZFX [ReMap, DoRothEA confidence D]; CEBPA, CTCF, E2F4, EGR1, FOXA1, GATA3, HNF4A, SOX2, STAT1, TFAP2C [PAZAR, DoRothEA confidence D]; ETV4, POU2F1, TFAP2A, TP53 [RegNetwork, TRED, DoRothEA confidence D]; FOS, JUND [JASPAR, ReMap, DoRothEA confidence C]; STAT3 [ENCODE-proximal]; ZNF263 [ENCODE-proximal, PAZAR, DoRothEA confidence D]
- Phosphorylation at Thr72 by EGF [Sparser; PMID 31754329]; CDK2 [KEA; PMID 17570479]; MAPK14 [KEA; PMID 17570479]

Target: ETS2
Identifier: P15036
Protein name: Protein C-ets-2